Protein glycosylation in Prauserella shujinwangii

Class: Protein modification. Proteins placed by automatic annotation (unreviewed entries).

Other members. Genes: B0I33_102110 (A0A2T0M075)
